# Phosphatidylinositol signaling system - Nicrophorus vespilloides (burying beetle)
KEGG pathway nvl04070
Organism: Nicrophorus vespilloides (burying beetle) (Eukaryotes > Animals > Insects > Coleoptera)
The steps and any description are KEGG's general ones. This genome's genes are matched to them by orthology.
Class: Environmental Information Processing > Signal transduction

## Reactions
- 1D-myo-Inositol 3-phosphate => myo-Inositol. 1D-myo-Inositol 3-phosphate + H2O <=> myo-Inositol + Orthophosphate (R01187, EC 3.1.3.25). Catalysed by myo-inositol-1(or 4)-monophosphatase: 108556597, 108568117.
- myo-Inositol + CDP-diacylglycerol => 1-Phosphatidyl-D-myo-inositol. CDP-diacylglycerol + myo-Inositol <=> CMP + 1-Phosphatidyl-D-myo-inositol (R01802, EC 2.7.8.11). Catalysed by CDP-diacylglycerol--inositol 3-phosphatidyltransferase: 108569377.
- 1-Phosphatidyl-D-myo-inositol => 1,2-Diacyl-sn-glycerol + Inositol 1-phosphate. 1-Phosphatidyl-D-myo-inositol + H2O <=> Inositol 1-phosphate + 1,2-Diacyl-sn-glycerol (R03332, EC 3.1.4.11). Catalysed by phosphatidylinositol phospholipase C, gamma-1: 108561344; phosphatidylinositol phospholipase C, beta: Plc21C (108558941), norpA (108562170); phosphatidylinositol phospholipase C, epsilon: 108556911.
- Inositol 1-phosphate => myo-Inositol. Inositol 1-phosphate + H2O <=> myo-Inositol + Orthophosphate (R01185, EC 3.1.3.25). Catalysed by myo-inositol-1(or 4)-monophosphatase: 108556597, 108568117.
- 1,2-Diacyl-sn-glycerol => Phosphatidate. ATP + 1,2-Diacyl-sn-glycerol <=> ADP + Phosphatidate (R02240, EC 2.7.1.107). Catalysed by diacylglycerol kinase (ATP): 108558062, Dgkepsilon (108558959), Dgk (108561012), rdgA (108567365), 108568224.
- Phosphatidate => CDP-diacylglycerol. CTP + Phosphatidate <=> Diphosphate + CDP-diacylglycerol (R01799, EC 2.7.7.41). Catalysed by phosphatidate cytidylyltransferase: Gr83 (108563678), 108568255.
- 1-Phosphatidyl-D-myo-inositol => 1-Phosphatidyl-1D-myo-inositol 4-phosphate. ATP + 1-Phosphatidyl-D-myo-inositol <=> ADP + 1-Phosphatidyl-1D-myo-inositol 4-phosphate (R03361, EC 2.7.1.67). Catalysed by phosphatidylinositol 4-kinase A: Pi4KIIIalpha (108569262); phosphatidylinositol 4-kinase type 2: Pi4KIIalpha (108568685); phosphatidylinositol 4-kinase B: 108566794.
- 1-Phosphatidyl-1D-myo-inositol 4-phosphate => 1-Phosphatidyl-D-myo-inositol 4,5-bisphosphate. ATP + 1-Phosphatidyl-1D-myo-inositol 4-phosphate <=> ADP + 1-Phosphatidyl-D-myo-inositol 4,5-bisphosphate (R03469, EC 2.7.1.68). Catalysed by 1-phosphatidylinositol-4-phosphate 5-kinase: PIP5K59B (108562810).
- 1-Phosphatidyl-D-myo-inositol 4,5-bisphosphate => D-myo-Inositol 1,4,5-trisphosphate + 1,2-Diacyl-sn-glycerol. 1-Phosphatidyl-D-myo-inositol 4,5-bisphosphate + H2O <=> D-myo-Inositol 1,4,5-trisphosphate + 1,2-Diacyl-sn-glycerol (R03435, EC 3.1.4.11). Catalysed by phosphatidylinositol phospholipase C, gamma-1: 108561344; phosphatidylinositol phospholipase C, beta: Plc21C, norpA; phosphatidylinositol phospholipase C, epsilon: 108556911.
- D-myo-Inositol 1,4,5-trisphosphate => 1D-myo-Inositol 1,4-bisphosphate. D-myo-Inositol 1,4,5-trisphosphate + H2O <=> 1D-myo-Inositol 1,4-bisphosphate + Orthophosphate (R03394, EC 3.1.3.56). Catalysed by inositol polyphosphate 5-phosphatase INPP5A: 5PtaseI (108557870).
- 1D-myo-Inositol 1,4-bisphosphate => myo-Inositol 4-phosphate. 1D-myo-Inositol 1,3,4-trisphosphate + H2O <=> D-myo-Inositol 3,4-bisphosphate + Orthophosphate (R03427, EC 3.1.3.57). Catalysed by inositol polyphosphate 1-phosphatase: Ipp (108570021).
- myo-Inositol 4-phosphate => myo-Inositol. myo-Inositol 4-phosphate + H2O <=> myo-Inositol + Orthophosphate (R01186, EC 3.1.3.25). Catalysed by myo-inositol-1(or 4)-monophosphatase: 108556597, 108568117.
- D-myo-Inositol 1,4,5-trisphosphate => 1D-myo-Inositol 1,3,4,5-tetrakisphosphate. ATP + D-myo-Inositol 1,4,5-trisphosphate <=> ADP + 1D-myo-Inositol 1,3,4,5-tetrakisphosphate (R03433, EC 2.7.1.127). Catalysed by 1D-myo-inositol-triphosphate 3-kinase: IP3K2 (108566252).
- 1D-myo-Inositol 1,3,4,5-tetrakisphosphate => 1D-myo-Inositol 1,3,4-trisphosphate. 1D-myo-Inositol 1,3,4,5-tetrakisphosphate + H2O <=> 1D-myo-Inositol 1,3,4-trisphosphate + Orthophosphate (R03430, EC 3.1.3.56). Catalysed by inositol polyphosphate 5-phosphatase INPP5A: 5PtaseI.
- 1D-myo-Inositol 1,3,4-trisphosphate => D-myo-Inositol 3,4-bisphosphate. 1D-myo-Inositol 1,4-bisphosphate + H2O <=> myo-Inositol 4-phosphate + Orthophosphate (R03393, EC 3.1.3.57). Catalysed by inositol polyphosphate 1-phosphatase: Ipp.
- 1D-myo-Inositol 1,3,4-trisphosphate => 1D-myo-Inositol 1,3,4,6-tetrakisphosphate. ATP + 1D-myo-Inositol 1,3,4-trisphosphate <=> ADP + 1D-myo-Inositol 1,3,4,6-tetrakisphosphate (R03429, EC 2.7.1.159). Catalysed by inositol-1,3,4-trisphosphate 5/6-kinase / inositol-tetrakisphosphate 1-kinase: 108567762.
- 1D-myo-Inositol 1,3,4,6-tetrakisphosphate => 1D-myo-Inositol 1,3,4,5,6-pentakisphosphate. ATP + 1D-myo-Inositol 1,3,4,6-tetrakisphosphate <=> ADP + 1D-myo-Inositol 1,3,4,5,6-pentakisphosphate (R03478, EC 2.7.1.140). Catalysed by inositol-polyphosphate multikinase: Ipk2 (108558778).
- 1D-myo-Inositol 1,3,4,5,6-pentakisphosphate => Phytic acid. Phytic acid + ADP <=> 1D-myo-Inositol 1,3,4,5,6-pentakisphosphate + ATP (R05202, EC 2.7.1.158). Catalysed by inositol-pentakisphosphate 2-kinase: Ipk1 (108566435).
- Phytic acid => 1-Diphosinositol pentakisphosphate. ATP + Phytic acid <=> ADP + 1-Diphosinositol pentakisphosphate (R05799, EC 2.7.4.24). Catalysed by inositol-hexakisphosphate/diphosphoinositol-pentakisphosphate 1-kinase: l(1)G0196 (108557917).
- 1-Diphosinositol pentakisphosphate => 1D-myo-Inositol 1,5-bis(diphosphate) 2,3,4,6-tetrakisphosphate. ATP + 1-Diphosinositol pentakisphosphate <=> ADP + 1D-myo-Inositol 1,5-bis(diphosphate) 2,3,4,6-tetrakisphosphate (R10548, EC 2.7.4.21). Catalysed by inositol-hexakisphosphate 5-kinase: Ip6k (108564327).
- Phytic acid => 5-PP-InsP5. ATP + Phytic acid <=> ADP + 5-PP-InsP5 (R09087, EC 2.7.4.21). Catalysed by inositol-hexakisphosphate 5-kinase: Ip6k.
- 5-PP-InsP5 => 1D-myo-Inositol 1,5-bis(diphosphate) 2,3,4,6-tetrakisphosphate. ATP + 5-PP-InsP5 <=> ADP + 1D-myo-Inositol 1,5-bis(diphosphate) 2,3,4,6-tetrakisphosphate (R08964, EC 2.7.4.24). Catalysed by inositol-hexakisphosphate/diphosphoinositol-pentakisphosphate 1-kinase: l(1)G0196.
- 1D-myo-Inositol 1,3,4,5-tetrakisphosphate => 1D-myo-Inositol 1,3,4,5,6-pentakisphosphate. ATP + 1D-myo-Inositol 1,3,4,5-tetrakisphosphate <=> ADP + 1D-myo-Inositol 1,3,4,5,6-pentakisphosphate (R10953, EC 2.7.1.151). Catalysed by inositol-polyphosphate multikinase: Ipk2.
- D-myo-Inositol 1,4,5-trisphosphate => 1D-myo-Inositol 1,4,5,6-tetrakisphosphate. ATP + D-myo-Inositol 1,4,5-trisphosphate <=> ADP + 1D-myo-Inositol 1,4,5,6-tetrakisphosphate (R05800, EC 2.7.1.151). Catalysed by inositol-polyphosphate multikinase: Ipk2.
- 1D-myo-Inositol 1,4,5,6-tetrakisphosphate => 1D-myo-Inositol 1,3,4,5,6-pentakisphosphate. ATP + 1D-myo-Inositol 1,4,5,6-tetrakisphosphate <=> ADP + 1D-myo-Inositol 1,3,4,5,6-pentakisphosphate (R05801, EC 2.7.1.151). Catalysed by inositol-polyphosphate multikinase: Ipk2.
- 1-Phosphatidyl-D-myo-inositol 4,5-bisphosphate => 1-Phosphatidyl-1D-myo-inositol 4-phosphate. 1-Phosphatidyl-D-myo-inositol 4,5-bisphosphate + H2O <=> 1-Phosphatidyl-1D-myo-inositol 4-phosphate + Orthophosphate (R04404, EC 3.1.3.36). Catalysed by inositol polyphosphate 5-phosphatase INPP5B/F: Ocrl (108560079); inositol polyphosphate 5-phosphatase INPP5E: 108556845; synaptojanin: 108565324, 108566438.
- 1-Phosphatidyl-1D-myo-inositol 4-phosphate => 1-Phosphatidyl-1D-myo-inositol 3,4-bisphosphate. ATP + 1-Phosphatidyl-1D-myo-inositol 4-phosphate <=> ADP + 1-Phosphatidyl-1D-myo-inositol 3,4-bisphosphate (R05795, EC 2.7.1.154). Catalysed by phosphatidylinositol-4-phosphate 3-kinase: Pi3K68D (108563833); phosphoinositide-3-kinase regulatory subunit alpha/beta/delta: Pi3K21B (108559788).
- 1-Phosphatidyl-1D-myo-inositol 3-phosphate => 1-Phosphatidyl-D-myo-inositol. 1-Phosphatidyl-1D-myo-inositol 3-phosphate + H2O <=> 1-Phosphatidyl-D-myo-inositol + Orthophosphate (R03363, EC 3.1.3.67). Catalysed by phosphatidylinositol-3,4,5-trisphosphate 3-phosphatase and dual-specificity protein phosphatase PTEN: Pten (108566279).
- 1-Phosphatidyl-D-myo-inositol => 1-Phosphatidyl-1D-myo-inositol 3-phosphate. ATP + 1-Phosphatidyl-D-myo-inositol <=> ADP + 1-Phosphatidyl-1D-myo-inositol 3-phosphate (R03362, EC 2.7.1.137, 2.7.1.154). Catalysed by phosphatidylinositol 3-kinase: Pi3K59F (108569716); phosphatidylinositol-4-phosphate 3-kinase: Pi3K68D; phosphoinositide-3-kinase regulatory subunit alpha/beta/delta: Pi3K21B.
- 1-Phosphatidyl-1D-myo-inositol 3-phosphate => 1-Phosphatidyl-1D-myo-inositol 3,5-bisphosphate. ATP + 1-Phosphatidyl-1D-myo-inositol 3-phosphate <=> ADP + 1-Phosphatidyl-1D-myo-inositol 3,5-bisphosphate (R05802, EC 2.7.1.150). Catalysed by 1-phosphatidylinositol-3-phosphate 5-kinase: 108562777.
- 1-Phosphatidyl-1D-myo-inositol 3,5-bisphosphate => 1-Phosphatidyl-1D-myo-inositol 5-phosphate. 1-Phosphatidyl-1D-myo-inositol 3,5-bisphosphate + H2O <=> 1-Phosphatidyl-1D-myo-inositol 5-phosphate + Orthophosphate (R10928, EC 3.1.3.95). Catalysed by myotubularin-related protein 1/2: mtm (108557168); myotubularin-related protein 3/4: 108556797; myotubularin-related protein 6/7/8: Mtmr6 (108568061); myotubularin-related protein 14: EDTP (108558935).
- 1-Phosphatidyl-1D-myo-inositol 5-phosphate => 1-Phosphatidyl-D-myo-inositol 4,5-bisphosphate. ATP + 1-Phosphatidyl-1D-myo-inositol 5-phosphate <=> ADP + 1-Phosphatidyl-D-myo-inositol 4,5-bisphosphate (R05803, EC 2.7.1.149). Catalysed by 1-phosphatidylinositol-5-phosphate 4-kinase: PIP4K (108566541).
- 1-Phosphatidyl-D-myo-inositol 4,5-bisphosphate => Phosphatidylinositol-3,4,5-trisphosphate. ATP + 1-Phosphatidyl-D-myo-inositol 4,5-bisphosphate <=> ADP + Phosphatidylinositol-3,4,5-trisphosphate (R04545, EC 2.7.1.153). Catalysed by phosphatidylinositol-4,5-bisphosphate 3-kinase catalytic subunit alpha/beta/delta: Pi3K92E (108565087); phosphoinositide-3-kinase regulatory subunit alpha/beta/delta: Pi3K21B.
- Phosphatidylinositol-3,4,5-trisphosphate => 1-Phosphatidyl-D-myo-inositol 4,5-bisphosphate. Phosphatidylinositol-3,4,5-trisphosphate + H2O <=> 1-Phosphatidyl-D-myo-inositol 4,5-bisphosphate + Orthophosphate (R04513, EC 3.1.3.67). Catalysed by phosphatidylinositol-3,4,5-trisphosphate 3-phosphatase and dual-specificity protein phosphatase PTEN: Pten.
- 1-Phosphatidyl-D-myo-inositol 4,5-bisphosphate => 1-Phosphatidyl-1D-myo-inositol 5-phosphate. 1-Phosphatidyl-D-myo-inositol 4,5-bisphosphate + H2O <=> 1-Phosphatidyl-1D-myo-inositol 5-phosphate + Orthophosphate (R08981, EC 3.1.3.78). Catalysed by phosphatidylinositol-4,5-bisphosphate 4-phosphatase: 108563960.
- Phosphatidylinositol-3,4,5-trisphosphate => 1-Phosphatidyl-1D-myo-inositol 3,4-bisphosphate. Phosphatidylinositol-3,4,5-trisphosphate + H2O <=> 1-Phosphatidyl-1D-myo-inositol 3,4-bisphosphate + Orthophosphate (R09827, EC 3.1.3.36). Catalysed by inositol polyphosphate 5-phosphatase INPP5B/F: Ocrl; inositol polyphosphate 5-phosphatase INPP5E: 108556845; synaptojanin: 108565324, 108566438.
- 1-Phosphatidyl-1D-myo-inositol 4-phosphate => 1,2-Diacyl-sn-glycerol + 1D-myo-Inositol 1,4-bisphosphate. 1-Phosphatidyl-1D-myo-inositol 4-phosphate + H2O <=> 1D-myo-Inositol 1,4-bisphosphate + 1,2-Diacyl-sn-glycerol (R10952, EC 3.1.4.11). Catalysed by phosphatidylinositol phospholipase C, gamma-1: 108561344; phosphatidylinositol phospholipase C, beta: Plc21C, norpA; phosphatidylinositol phospholipase C, epsilon: 108556911.
- 1-Phosphatidyl-1D-myo-inositol 4-phosphate => 1-Phosphatidyl-D-myo-inositol. 1-Phosphatidyl-1D-myo-inositol 4-phosphate + H2O <=> 1-Phosphatidyl-D-myo-inositol + Orthophosphate (R11680, EC 3.1.3.-). Catalysed by phosphatidylinositol 4-phosphatase: 108566562; phosphatidylinositol 4-phosphatase: sp3 (108557540).
- 1-Phosphatidyl-D-myo-inositol => 1-Phosphatidyl-1D-myo-inositol 5-phosphate. ATP + 1-Phosphatidyl-D-myo-inositol <=> ADP + 1-Phosphatidyl-1D-myo-inositol 5-phosphate (R10951, EC 2.7.1.150). Catalysed by 1-phosphatidylinositol-3-phosphate 5-kinase: 108562777.

## Other genes on the map
- 108565210: inositol-trisphosphate 3-kinase
- 108563603: putative inositol monophosphatase 3 [K15759; EC 3.1.3.7]
- Itpr (108565321): inositol 1,4,5-trisphosphate receptor isoform X1 [K04958]
- Pkc53E (108566221): protein kinase C, brain isozyme isoform X1 [K02677; EC 2.7.11.13]
